Fatty acid biosynthesis in Pseudomonas chlororaphis

Class: Lipid metabolism. Proteins placed by automatic annotation (unreviewed entries).

Member: enoyl-[acyl-carrier-protein] reductase (NADH) (EC 1.3.1.9). Genes: VM99_22905 (A0A0G3GJQ9)
  a 2,3-saturated acyl-[ACP] + NAD(+) = a (2E)-enoyl-[ACP] + NADH + H(+) [RHEA:10240]
Member: 3-hydroxyacyl-[acyl-carrier-protein] dehydratase (EC 4.2.1.59); trans-2-decenoyl-[acyl-carrier-protein] isomerase (EC 5.3.3.14). Genes: fabA (VM99_09915, A0A0G3GAV3)
  a (3R)-hydroxyacyl-[ACP] = a (2E)-enoyl-[ACP] + H2O [RHEA:13097]
  (3R)-hydroxydecanoyl-[ACP] = (2E)-decenoyl-[ACP] + H2O [RHEA:41860]
  (2E)-decenoyl-[ACP] = (3Z)-decenoyl-[ACP] [RHEA:23568]
Member: 3-oxoacyl-[acyl-carrier-protein] reductase (EC 1.1.1.100). Genes: fabG (VM99_09575, A0A0G3GFI8)
  a (3R)-hydroxyacyl-[ACP] + NADP(+) = a 3-oxoacyl-[ACP] + NADPH + H(+) [RHEA:17397]
Member: beta-ketoacyl-[acyl-carrier-protein] synthase I (EC 2.3.1.41). Genes: VM99_09920 (A0A0G3GHT8)
  a fatty acyl-[ACP] + malonyl-[ACP] + H(+) = a 3-oxoacyl-[ACP] + holo-[ACP] + CO2 [RHEA:22836]
  (3Z)-decenoyl-[ACP] + malonyl-[ACP] + H(+) = 3-oxo-(5Z)-dodecenoyl-[ACP] + holo-[ACP] + CO2 [RHEA:54940]
Member: beta-ketoacyl-[acyl-carrier-protein] synthase I (EC 2.3.1.41); beta-ketoacyl-[acyl-carrier-protein] synthase II (EC 2.3.1.179). Genes: VM99_09565 (A0A0G3GAQ6), VM99_22200 (A0A0G3GHI0)
  a fatty acyl-[ACP] + malonyl-[ACP] + H(+) = a 3-oxoacyl-[ACP] + holo-[ACP] + CO2 [RHEA:22836]
  (9Z)-hexadecenoyl-[ACP] + malonyl-[ACP] + H(+) = 3-oxo-(11Z)-octadecenoyl-[ACP] + holo-[ACP] + CO2 [RHEA:55040]
Other members. Genes: acpP (BTN82_08505, A0A068AK11), VM99_04875 (A0A0G3G843), VM99_05830 (A0A0G3GAM9), VM99_05845 (A0A0G3GDE9), acpP (VM99_05765, A0A0G3GFM6)
